halophilic archaeon DL31
========================

Carbohydrate-active enzymes of this genome, by CAZy family (locus or protein name [GenBank protein]).
Taxonomy ID: 756883
Lineage: cellular organisms; Archaea; Methanobacteriati; Methanobacteriota; Stenosarchaea group; Halobacteria; Halobacteriales; unclassified Halobacteriales
GlycosylTransferases (GT) in 24 proteins

GT2 (10): Halar_1076 [AEN04834.1]; Halar_1311 [AEN05057.1]; Halar_1591 [AEN05322.1]; Halar_1600 [AEN05330.1]; Halar_3248 [AEN06861.1]; Halar_3270 [AEN06880.1]; Halar_0626 [AEN07855.1]; Halar_0630 [AEN07858.1]; Halar_0593 [AEN07824.1]; Halar_0599 [AEN07830.1]
GT4 (12): Halar_0849 [AEN04617.1]; Halar_1467 [AEN05202.1]; Halar_1468 [AEN05203.1]; Halar_2151 [AEN05832.1]; Halar_0598 [AEN07829.1]; Halar_1601 [AEN05331.1]; Halar_1611 [AEN05339.1]; Halar_2553 [AEN06206.1]; Halar_0371 (fragment) [AEN07623.1]; Halar_0440 [AEN07690.1]; Halar_0600 [AEN07831.1]; Halar_0631 [AEN07859.1]
GT66 (1): Halar_1620 [AEN05347.1]
GT75 (1): Halar_1081 [AEN04839.1]